AGORA2 Bacillus thuringiensis ERR2230164: Phenylalanine metabolism
Organism: Bacillus thuringiensis ERR2230164
11 reactions and 14 genes.

1. 3-deoxy-D-arabino-heptulosonate 7-phosphate synthetase (DDPA), EC 4.1.2.15
   D-Erythrose 4-phosphate + H2O + Phosphoenolpyruvate → 2-Dehydro-3-deoxy-D-arabino-heptonate 7-phosphate + phosphate  (cytosol)
   Genes: unknown genes and (ERR2230164.contigs.RAST.CDS.4355 or ERR2230164.contigs.RAST.CDS.1931)

2. 3-dehydroquinate synthase (DHQS), EC 4.2.3.4
   2-Dehydro-3-deoxy-D-arabino-heptonate 7-phosphate → 3-Dehydroquinate + phosphate  (cytosol)
   Genes: ERR2230164.contigs.RAST.CDS.4706

3. 3-dehydroquinate dehydratase, irreversible (DHQTi), EC 4.2.1.10
   3-Dehydroquinate → 3-Dehydroshikimate + H2O  (cytosol)
   Genes: ERR2230164.contigs.RAST.CDS.5693

4. shikimate dehydrogenase (SHK3Dr), EC 1.1.1.25
   3-Dehydroshikimate + H+ + NADPH ⇌ NADP+ + Shikimate  (cytosol)
   Genes: ERR2230164.contigs.RAST.CDS.5555

5. shikimate kinase (SHKK), EC 2.7.1.71
   ATP + Shikimate → ADP + H+ + Shikimate 5-phosphate  (cytosol)
   Genes: ERR2230164.contigs.RAST.CDS.5656

6. 3-phosphoshikimate 1-carboxyvinyltransferase (PSCVT), EC 2.5.1.19
   Phosphoenolpyruvate + Shikimate 5-phosphate ⇌ 5-O-(1-Carboxyvinyl)-3-phosphoshikimate + phosphate  (cytosol)
   Genes: ERR2230164.contigs.RAST.CDS.1927

7. chorismate synthase (CHORS), EC 4.2.3.5
   5-O-(1-Carboxyvinyl)-3-phosphoshikimate → chorismate + phosphate  (cytosol)
   Genes: ERR2230164.contigs.RAST.CDS.1930 or ERR2230164.contigs.RAST.CDS.4707

8. L-arogenate:2-oxoglutarate aminotransferase (LARGNAT), EC 2.6.1.57
   L-Arogenate + Oxaloacetate ⇌ L-aspartate + Prephenate  (cytosol)
   Genes: ERR2230164.contigs.RAST.CDS.6713 or (ERR2230164.contigs.RAST.CDS.1929 or ERR2230164.contigs.RAST.CDS.158)

9. prephenate dehydratase (PPNDH), EC 4.2.1.51
   H+ + Prephenate → CO2 + H2O + keto-phenylpyruvate  (cytosol)
   Genes: ERR2230164.contigs.RAST.CDS.5057

10. Phenylalanine Transaminase (PHETA1), EC 2.6.1.1, 2.6.1.42, 2.6.1.5, 2.6.1.57, 2.6.1.58, 2.6.1.9
   2-Oxoglutarate + L-phenylalanine ⇌ L-glutamate + keto-phenylpyruvate  (cytosol)
   Genes: ERR2230164.contigs.RAST.CDS.6713 or ((ERR2230164.contigs.RAST.CDS.158 or ERR2230164.contigs.RAST.CDS.1929) and (ERR2230164.contigs.RAST.CDS.158 or ERR2230164.contigs.RAST.CDS.1929))

11. Phenylpyruvate:Oxygen Oxidoreductase (Hydroxylating, Decarboxylating) (PPOR), EC 1.13.11.27
   O2 + keto-phenylpyruvate → 2-Hydroxyphenylacetate + CO2  (cytosol)
   Genes: ERR2230164.contigs.RAST.CDS.4533